NADH dehydrogenase in Haliovirga abyssi IC12

Genome GCF_030295325.1 (Fusobacteriota); 6 of 15 orthologous groups present.

- NuoB, NADH:ubiquinone oxidoreductase 20 kD subunit (chain B) or related Fe-S oxidoreductase (COG0377; EC 7.1.1.2): RDY08_RS06590 (WP_307903583.1, 182 aa)
  a ubiquinone + NADH + 5 H(+)(in) = a ubiquinol + NAD(+) + 4 H(+)(out)
- NuoD, NADH:ubiquinone oxidoreductase 49 kD subunit (chain D) (COG0649; EC 7.1.1.2): RDY08_RS06580 (WP_307903581.1, 369 aa)
  a ubiquinone + NADH + 5 H(+)(in) = a ubiquinol + NAD(+) + 4 H(+)(out)
- NuoC, NADH:ubiquinone oxidoreductase 27 kD subunit (chain C) (COG0852; EC 7.1.1.2): RDY08_RS06585 (WP_307903582.1, 170 aa)
  a ubiquinone + NADH + 5 H(+)(in) = a ubiquinol + NAD(+) + 4 H(+)(out)
- NuoI, Formate hydrogenlyase subunit 6/NADH:ubiquinone oxidoreductase 23 kD subunit (chain I) (COG1143; EC 7.1.1.2): RDY08_RS01415 (WP_307904646.1, 333 aa), RDY08_RS02975 (WP_307904938.1, 376 aa), RDY08_RS06305 (WP_307903529.1, 598 aa), RDY08_RS06575 (WP_307903580.1, 613 aa), RDY08_RS10250 (WP_307904339.1, 251 aa)
  a ubiquinone + NADH + 5 H(+)(in) = a ubiquinol + NAD(+) + 4 H(+)(out)
- NuoF, NADH:ubiquinone oxidoreductase, NADH-binding 51 kD subunit (chain F) (COG1894; EC 7.1.1.2): RDY08_RS06305 (WP_307903529.1, 598 aa)
  a ubiquinone + NADH + 5 H(+)(in) = a ubiquinol + NAD(+) + 4 H(+)(out)
- NuoE, NADH:ubiquinone oxidoreductase 24 kD subunit (chain E) (COG1905; EC 7.1.1.2): RDY08_RS06315 (WP_307903531.1, 163 aa), RDY08_RS08135 (WP_307903875.1, 81 aa), RDY08_RS08150 (WP_307903877.1, 91 aa)
  a ubiquinone + NADH + 5 H(+)(in) = a ubiquinol + NAD(+) + 4 H(+)(out)
Not found in this genome: NuoK (COG0713), NuoA (COG0838), NuoJ (COG0839), NuoH (COG1005), NuoN (COG1007), NuoM (COG1008), NuoL (COG1009), NuoG (COG1034), NDUFA12 (COG3761)
